# Cell wall organisation > cell wall proteins > hydroxyproline-rich glycoprotein activities > extensin activities

Organism: Oropetium thomaeum
Source: MapMan bin assignment (PLAZA 5.0)

Cell wall organisation > cell wall proteins > hydroxyproline-rich glycoprotein activities > extensin activities > LRR-domain extensin (7):
Ot_Chr10_gn30279, Ot_Chr1_g14315, Ot_Chr2_gn32736, Ot_Chr3_g11907, Ot_Chr3_gn33959, Ot_Chr4_gn35201, Ot_Chr5_g03121

Cell wall organisation > cell wall proteins > hydroxyproline-rich glycoprotein activities > extensin activities > extensin glycosylation (3):
Ot_Chr3_g13122, Ot_Chr7_g16689, Ot_Chr4_g24555

Identifier: 21.4.1.3
Parent bin: Cell wall organisation > cell wall proteins > hydroxyproline-rich glycoprotein activities
Child terms with annotated genes: Cell wall organisation > cell wall proteins > hydroxyproline-rich glycoprotein activities > extensin activities > LRR-domain extensin (7); Cell wall organisation > cell wall proteins > hydroxyproline-rich glycoprotein activities > extensin activities > extensin glycosylation (3)
